One subsystem of EMBL GEMs Actinomadura oligospora ATCC 43269, a genome-scale metabolic model of Actinomadura oligospora ATCC 43269: 6 reactions and 6 genes.
The model file names no subsystems; reactions are grouped by the subsystem or pathway that their identifiers have in BiGG, VMH, KEGG or MetaCyc, so a group may be only a fragment of its pathway.

- 3-(4-Hydroxyphenyl)pyruvate + O2 → CO2 + Homogentisate in the cytosol. 4 Hydroxyphenylpyruvateoxygen oxidoreductase (EC 1.13.11.27), encoded by WP_051468115.1.
- O2 + Homogentisate → H+ + 4 Maleylacetoacetate in the cytosol. Homogentisateoxygen 1 2 oxidoreductase  decyclizing (EC 1.13.11.5), no gene assigned.
- 4 Maleylacetoacetate → 4 Fumarylacetoacetate in the cytosol. Maleylacetoacetate isomerase (EC 5.2.1.2), no gene assigned.
- H2O + 4 Fumarylacetoacetate → Acetoacetate + Fumarate + H+ in the cytosol. Fumarylacetoacetase (EC 3.7.1.2), encoded by WP_026414841.1.
- 5-Carboxymethyl-2-hydroxymuconate → 5-Carboxy-2-oxohept-3-enedioate in the cytosol. 5 carboxymethyl 2 hydroxymuconate delta isomerase (EC 5.3.3.10), no gene assigned.
- 2-Hydroxyhepta-2-4-dienedioate ⇌ 2-Oxohept-3-ene-1,7-dioate in the cytosol. 2-hydroxyhepta-2,4-diene-1,7-dioate isomerase, encoded by WP_026413373.1 or WP_026414703.1 or WP_026415414.1 or WP_026416191.1.

Subsystem: Tyrosine metabolism